Organism: Rattus norvegicus

Inferred computationally, by protein orthology, from the curated human pathway; names of forms and residue numbers follow that pathway's proteins.

Steps, following the curated links (steps without a link are placed after those that make their inputs):

1. Active Gq binds BTK
Equation: BTK [cytosol] + G protein alpha:GTP complex [plasma membrane] -> Active Gq:BTK [plasma membrane]
Where:
  G protein alpha:GTP complex = complex of GTP, G-protein alpha (q/11/14/15)
  G-protein alpha (q/11/14/15) = any of GNA11, GNA14, GNAQ
  Active Gq:BTK = complex of BTK, G protein alpha:GTP complex
PMID: 9770463, 9305846, 11742120
Leads to: step 2

2. BTK in active Gq-BTK complex is activated
Equation: Active Gq:BTK -> Active Gq:BTK
Location: plasma membrane
PMID: 9770463, 9305846, 11742120
Leads to: step 3

3. Gq-BTK complex dissociates to Active BTK and Gq
Equation: Active Gq:BTK [plasma membrane] -> BTK [cytosol] + G protein alpha:GTP complex [plasma membrane]
PMID: 9770463, 9305846, 11742120

4. Active G alpha (q) binds RGS proteins
Equation: G protein alpha:GTP complex + RGS1,2,3,4,5,13,16,17,18,19,21 -> G alpha (q):GTP:RGS
Location: plasma membrane
Where:
  RGS1,2,3,4,5,13,16,17,18,19,21 = any of RGS1, RGS13, RGS16, RGS17, RGS18, RGS19, RGS2, RGS21, RGS3, RGS4, RGS5
  G alpha (q):GTP:RGS = complex of G protein alpha:GTP complex, RGS1,2,3,4,5,13,16,17,18,19,21
PMID: 18434541, 12120503
Leads to: step 5

5. G alpha (q) in G (q):RGS complex is inactivated
Equation: G alpha (q):GTP:RGS [plasma membrane] -> G alpha (q):GDP:RGS [plasma membrane] + Pi [cytosol]
Catalyst: G alpha (q):GTP:RGS [plasma membrane], GTPase activity (active unit: RGS2) (EC 3.6.5.-)
Where:
  G alpha (q):GDP:RGS = complex of GDP, G-protein alpha (q/11/14/15), RGS1,2,3,4,5,13,16,17,18,19,21
PMID: 18434541, 12120503
Leads to: step 6

6. G alpha (q):RGS dissociates to inactive G alpha (q)
Equation: G alpha (q):GDP:RGS -> G-protein alpha (q/11):GDP + RGS1,2,3,4,5,13,16,17,18,19,21
Location: plasma membrane
Where:
  G-protein alpha (q/11):GDP = complex of GDP, G-protein alpha (q/11/14/15)
PMID: 18434541, 12120503

7. G alpha (q) binds to Trio family RhoGEFs
Equation: TRIO family RhoGEFs [cytosol] + G protein alpha:GTP complex [plasma membrane] -> G-protein alpha (q/11):Trio family RhoGEFs [plasma membrane]
Where:
  TRIO family RhoGEFs = any of TRIO, Arhgef25(1-580), KALRN
  G-protein alpha (q/11):Trio family RhoGEFs = complex of TRIO family RhoGEFs, G protein alpha:GTP complex
PMID: 17942708, 18936096

8. G alpha (q) auto-inactivates by hydrolysing GTP to GDP
Equation: G protein alpha:GTP complex -> G-protein alpha (q/11):GDP
Location: plasma membrane
Catalyst: G protein alpha:GTP complex, GTPase activity (EC 3.6.5.-)
Positive regulators: RGS proteins active for G alpha (q)
Where:
  RGS proteins active for G alpha (q) = any of RGS2, RGS19, RGS18, RGS3, RGS21, RGSL1
PMID: 7937899

9. GRK2 sequesters activated Gq
Equation: GRK2 + G protein alpha:GTP complex -> G-protein alpha (q):GRK2
Location: plasma membrane
Where:
  G-protein alpha (q):GRK2 = complex of GRK2, G protein alpha:GTP complex
PMID: 10567430, 18936096, 10727532, 16339447

10. G alpha (q) inhibits PI3K alpha
Equation: G protein alpha:GTP complex [plasma membrane] + PI3K alpha [cytosol] -> G-protein alpha (q/11):PI3K alpha [plasma membrane]
Where:
  PI3K alpha = complex of PI3K-regulatory subunits, PIK3CA
  PI3K-regulatory subunits = any of PIK3R1, PIK3R2, PIK3R3
  G-protein alpha (q/11):PI3K alpha = complex of G protein alpha:GTP complex, PI3K alpha
PMID: 16268778, 18515384

11. PLC-beta hydrolyses PIP2 to DAG and IP3
Equation: PLC-beta:G-alpha(q/11):PIP2 -> PLC-beta:G-alpha(q/11):DAG:IP3
Location: plasma membrane
Catalyst: Activated PLC beta 1/4, C-type glycerophospholipase activity (active unit: PLC-beta) (EC 3.1.4.3)
Where:
  PLC-beta:G-alpha(q/11):PIP2 = complex of Activated PLC beta 1/4, PIP2
  Activated PLC beta 1/4 = complex of PLC-beta, G protein alpha:GTP complex
  PLC-beta = any of PLCB1, PLCB2, PLCB3, PLCB4
  PIP2 = 1-phosphatidyl-1D-myo-inositol 4,5-bisphosphate(5-)
  PLC-beta:G-alpha(q/11):DAG:IP3 = complex of Activated PLC beta 1/4, IP3, DAG
  IP3 = 1D-myo-inositol 1,4,5-trisphosphate(6-)
  DAG = 1,2-diacyl-sn-glycerol
PMID: 11015615, 2841328
Leads on, in another pathway, to: DAG is metabolized by DAGL to 2-AG; Activation of conventional Protein Kinase C; Binding of IP3 to IP3 receptor; Activation of Protein Kinase C novel isoforms; DAG activation of TRPC channels; DAG kinase produces phosphatidic acid from DAG

12. Liganded Gq/11-activating GPCRs act as GEFs for Gq/11
Equation: Ligand:GPCR complexes that activate Gq/11:Heterotrimeric G-protein Gq (inactive) [plasma membrane] + GTP [cytosol] -> GDP [cytosol] + Ligand:GPCR complexes that activate Gq/11:Heterotrimeric G-protein Gq (active) [plasma membrane]
Catalyst: LTC4:CyslTR1,2 [plasma membrane], guanyl-nucleotide exchange factor activity
Where:
  Ligand:GPCR complexes that activate Gq/11:Heterotrimeric G-protein Gq (inactive) = complex of Heterotrimeric G-protein Gq/11 (inactive), Ligand:GPCR complexes that activate Gq/11
  Heterotrimeric G-protein Gq/11 (inactive) = complex of G-protein alpha (q/11):GDP, G-protein beta-gamma complex
  G-protein beta-gamma complex = complex of GNB, G-protein gamma subunit
  GNB = any of GNB1, GNB2, GNB3, GNB4, GNB5
  G-protein gamma subunit = any of GNG3, GNG4, Homologues of GNG5, GNG7, GNG8, Gng10-ps1, GNG11, GNG12, GNGT1
  Homologues of GNG5 = any of GNG5
  Ligand:GPCR complexes that activate Gq/11 = any of AGTR1:AGT(25-32), Bombesin-like receptor:bombesin-like peptide, Bradykinin receptor:Bradykinin, CHRM1,3,5:AcCho, ADRA1A,B,D:ADR,NAd, HRH1:Hist, HTR2A-C:5HT, GNRHR:GNRH1,2, AVPR1A,B:AVP(20-28), P2RY1:ADP, P2RY2:ATP, P2RY5:LPA, P2RY6:UDP, P2RY9:LPA, P2RY10:LPA, Melanospin:photon, GCGR:GCG(53-81), CASR:Ca2+, TBXA2R:TXA2, CYSLTR1:LTC4,LTD4,LTE4, CYSLTR2:LTC4,LTD4,LTE4, CCKAR,CCKBR:CCK, GPRC6A receptor:GPRC6A ligands, EDNRA,EDNRB:EDNs, FPR2:FPR2 ligands, GPR17:UDP, KISS1R:KISS1(68-121), LPAR1,2,3,5:LPA, LTB4R,LTB4R2:LTB, TACR1:TAC1(58-68), TACR2:TAC1(98-107), TACR3:TAC3, NPFFR1,NPFFR2:NPFF(69-76), NTSR1,NTSR2:NTS(151-163), HCRTR1:HCRT(34-66), HCRTR2:HCRT(70-97), OXTR:OXT(20-28), Thrombin:Proteinase-activated receptors, PTGER1:PGE2, PTGFR:PGF2a, PAF receptor:PAF, QRFPR:QRFP, XCR1:XCL1,XCL2, TRH:TRHR, NPSR1:NPS, PROKR1,PROKR2:PROK1,PROK2, UTSR:UTS2,UTS2B, FFAR1:FFAR1 ligands, FFAR2:FFAR2 ligands, FFAR3:FFAR3 ligands, pH sensing receptors:H+, Gastrin:CCKBR, Acyl ghrelin:GHSR, MCHR1,MCHR2:PMCH(147-165), NMUR2:NMS, NMUR1,NMUR2:NMU, Group I Metabotropic glutamate receptors:Glu, GPR143:L-Dopa, FFAR4:FFAR4 ligands, GPR39:Zn2+
  AGTR1:AGT(25-32) = complex of AGT(25-32), AGTR1 (Agtr1a)
  Bombesin-like receptor:bombesin-like peptide = complex of Bombesin-like peptide, Bombesin-like receptor
  Bombesin-like peptide = any of GRP(24-50), NMB(47-56)
  Bombesin-like receptor = any of GRPR, NMBR, BRS3
  Bradykinin receptor:Bradykinin = complex of BDKRB1,BDKRB2, Kng1 (Kng2l1)
  BDKRB1,BDKRB2 = any of BDKRB1, BDKRB2
  CHRM1,3,5:AcCho = complex of AcCho, CHRM1,3,5
  AcCho = acetylcholine
  CHRM1,3,5 = any of CHRM1, CHRM5, CHRM3
  ADRA1A,B,D:ADR,NAd = complex of ADR, NAd, ADRA1A,B,D
  ADR, NAd = any of ADR, NAd
  ADR = (R)-adrenaline(1+)
  NAd = (R)-noradrenaline(1+)
  ADRA1A,B,D = any of ADRA1A, ADRA1B, ADRA1D
  HRH1:Hist = complex of HRH1, Hist
  Hist = histaminium
  HTR2A-C:5HT = complex of 5HT, HTR2A-C
  5HT = serotonin(1+)
  HTR2A-C = any of HTR2A, HTR2B, HTR2C
  GNRHR:GNRH1,2 = complex of GNRH1(24-33), GNRHR
  AVPR1A,B:AVP(20-28) = complex of AVPR1A,B, AVP(20-28)
  AVPR1A,B = any of AVPR1A, AVPR1B
  P2RY1:ADP = complex of P2RY1, ADP
  P2RY2:ATP = complex of P2RY2, ATP,UTP
  ATP,UTP = any of ATP, UTP
  P2RY5:LPA = complex of LPA, LPAR6
  LPA = 1-octadec-9-enoylglycero-3-phosphate
  P2RY6:UDP = complex of P2RY6, UDP
  P2RY9:LPA = complex of LPAR4, LPA
  P2RY10:LPA = complex of P2ry10, LPA
  Melanospin:photon = complex of OPN4, Photon
  GCGR:GCG(53-81) = complex of GCG(53-81), GCGR
  CASR:Ca2+ = complex of Ca2+, CASR
  TBXA2R:TXA2 = complex of TXA2, TBXA2R
  TXA2 = thromboxane A2(1-)
  CYSLTR1:LTC4,LTD4,LTE4 = complex of Cysltr1, LTC4,LTD4,LTE4
  LTC4,LTD4,LTE4 = any of LTC4, LTD4, LTE4
  LTC4 = leukotriene C4(2-)
  LTD4 = leukotriene D4(1-)
  LTE4 = leukotriene E4(1-)
  CYSLTR2:LTC4,LTD4,LTE4 = complex of LTC4,LTD4,LTE4, Cysltr2
  CCKAR,CCKBR:CCK = complex of CCK, CCKAR,CCKBR
  CCKAR,CCKBR = any of CCKAR, CCKBR
  GPRC6A receptor:GPRC6A ligands = complex of GPRC6A, GPRC6A ligands
  GPRC6A ligands = any of Basic L-amino acids, Ca2+
  Basic L-amino acids = any of L-Arg, L-Lys, L-Orn
  L-Arg = L-argininium(1+)
  L-Lys = L-lysinium(1+)
  L-Orn = L-ornithinium(1+)
  EDNRA,EDNRB:EDNs = complex of EDNs, EDNRA,EDNRB
  EDNs = any of EDN1, EDN2, EDN3(97-117)
  EDNRA,EDNRB = any of EDNRA, EDNRB
  FPR2:FPR2 ligands = complex of FPR2, FPR2 ligands
  FPR2 ligands = any of LXA4, ANXA1, Homologues of CCL23-2, APP(672-713) (App)
  LXA4 = lipoxin A4(1-)
  Homologues of CCL23-2 = any of Ccl9, Ccl6
  GPR17:UDP = complex of GPR17, UDP
  KISS1R:KISS1(68-121) = complex of KISS1(68-121), KISS1R
  LPAR1,2,3,5:LPA = complex of LPAR1,2,3,5, LPA
  LPAR1,2,3,5 = any of LPAR1, A0A0G2K505, LPAR3, LPAR5
  LTB4R,LTB4R2:LTB = complex of LTB4, LTB4R,LTB4R2
  LTB4 = leukotriene B4(1-)
  LTB4R,LTB4R2 = any of LTB4R, LTB4R2
  TACR1:TAC1(58-68) = complex of TAC1(58-68), TACR1
  TACR2:TAC1(98-107) = complex of TACR2, TAC1(98-107)
  TACR3:TAC3 = complex of TAC3, TACR3
  NPFFR1,NPFFR2:NPFF(69-76) = complex of NPFF(69-76), NPFFR1,NPFFR2
  NPFFR1,NPFFR2 = any of NPFFR1, NPFFR2
  NTSR1,NTSR2:NTS(151-163) = complex of NTS(151-163), NTSR1,NTSR2
  NTSR1,NTSR2 = any of NTSR1, NTSR2
  HCRTR1:HCRT(34-66) = complex of HCRT(34-66), HCRTR1
  HCRTR2:HCRT(70-97) = complex of HCRT(70-97), HCRTR2
  OXTR:OXT(20-28) = complex of OXT(20-28), OXTR
  Thrombin:Proteinase-activated receptors = complex of activated thrombin (factor IIa), Proteinase-activated receptors
  activated thrombin (factor IIa) = complex of F2(364-622), F2(315-363), 6 Ca2+
  Proteinase-activated receptors = any of F2R(27-425), F2RL2(22-374), F2RL3(18-385), F2RL1(37-397)
  PTGER1:PGE2 = complex of PTGER1, PGE2
  PGE2 = prostaglandin E2(1-)
  PTGFR:PGF2a = complex of PGF2a, PTGFR
  PGF2a = prostaglandin F2alpha(1-)
  PAF receptor:PAF = complex of PTAFR, PAF
  PAF = 2-O-acetyl-1-O-octadecyl-sn-glycero-3-phosphocholine
  QRFPR:QRFP = complex of Homologues of QRFPR, QRFP
  Homologues of QRFPR = any of Qrfprl, QRFPR
  XCR1:XCL1,XCL2 = complex of Xcl1, XCR1
  TRH:TRHR = complex of TRHR, TRH(227-229)
  NPSR1:NPS = complex of NPSR1, NPS
  PROKR1,PROKR2:PROK1,PROK2 = complex of PROKR1,PROKR2, PROK1,PROK2
  PROKR1,PROKR2 = any of PROKR1, PROKR2
  PROK1,PROK2 = any of PROK1, PROK2
  UTSR:UTS2,UTS2B = complex of UTS2R, UTS2,UTS2B
  UTS2,UTS2B = any of UTS2, UTS2B
  FFAR1:FFAR1 ligands = complex of FFAR1, FFAR1 ligands
  FFAR1 ligands = any of PALM, pentadecanoate, OLEA, DDCX
  PALM = hexadecanoate
  OLEA = oleate
  DDCX = dodecanoate
  FFAR2:FFAR2 ligands = complex of FFAR2 ligands, FFAR2
  FFAR2 ligands = any of CH3COO-, C2H5COO-, BUT, Valerate, HXA, HCOOH
  CH3COO- = acetic acid
  C2H5COO- = propionic acid
  BUT = butyrate
  HXA = hexanoate
  HCOOH = formate
  FFAR3:FFAR3 ligands = complex of FFAR3, FFAR3 ligands
  FFAR3 ligands = any of BUT, C2H5COO-, Valerate, CH3COO-, HCOOH
  pH sensing receptors:H+ = complex of H+, pH sensing receptors
  pH sensing receptors = any of GPR4, GPR65, GPR68, GPR132
  Gastrin:CCKBR = complex of CCKBR, GAST(76-92)
  Acyl ghrelin:GHSR = complex of GHSR, Acyl Ghrelin
  Acyl Ghrelin = any of DecS-GHRL-1(24-50), Ghrl(24-51) {O-octanoyl-L-serine at 26}
  DecS-GHRL-1(24-50): with O-decanoyl-L-serine at 26
  MCHR1,MCHR2:PMCH(147-165) = complex of MCHR1, PMCH(147-165)
  NMUR2:NMS = complex of NMS, NMUR2
  NMUR1,NMUR2:NMU = complex of NMU, NMUR1,NMUR2
  NMUR1,NMUR2 = any of NMUR1, NMUR2
  Group I Metabotropic glutamate receptors:Glu = complex of GRM1,GRM5, L-Glu
  GRM1,GRM5 = any of GRM1, GRM5
  L-Glu = L-glutamate(1-)
  GPR143:L-Dopa = complex of GPR143, Dopa
  Dopa = L-dopa zwitterion
  FFAR4:FFAR4 ligands = complex of FFAR4 ligands, FFAR4
  FFAR4 ligands = any of 11,14,17-eicosatrienoic acid, 8,11,14-Eicosatrienoic acid, ELDA, EPA, MYSA, Stearate, ALA, GLA, Pmoa, DTTA, DPA, DHA, PALM, OLEA
  11,14,17-eicosatrienoic acid = all-cis-icosa-11,14,17-trienoic acid
  8,11,14-Eicosatrienoic acid = all-cis-icosa-8,11,14-trienoic acid
  ELDA = elaidic acid
  EPA = all-cis-5,8,11,14,17-icosapentaenoate
  MYSA = tetradecanoic acid
  Stearate = magnesium distearate
  ALA = alpha-linolenic acid
  GLA = gamma-linolenic acid
  Pmoa = palmitoleic acid
  DTTA = all-cis-docosa-7,10,13,16-tetraenoic acid
  DPA = (7Z,10Z,13Z,16Z,19Z)-docosapentaenoate
  DHA = (4Z,7Z,10Z,13Z,16Z,19Z)-docosahexaenoate
  GPR39:Zn2+ = complex of Zn2+, GPR39
  Ligand:GPCR complexes that activate Gq/11:Heterotrimeric G-protein Gq (active) = complex of G protein-GTP, Ligand:GPCR complexes that activate Gq/11
  G protein-GTP = complex of G-protein beta-gamma complex, G protein alpha:GTP complex
  LTC4:CyslTR1,2 = complex of CYSLTR1,CYSLTR2, LTC4
  CYSLTR1,CYSLTR2 = any of Cysltr1, Cysltr2
PMID: 8664309, 16754659, 1905813, 10191087, 3086311

Participating genes (sub-pathways included) (204): A0A0G2K505, Abhd12, Abhd6, Adra1a, Adra1b, Adra1d, Agt, Agtr1a, Anxa1, App, Arhgef25, Avp, Avpr1a, Avpr1b, Bdkrb1, Bdkrb2, Brs3, Btk, Casr, Cck, Cckar, Cckbr, Ccl6, Ccl9, Chrm1, Chrm3, Chrm5, Creb1, Cysltr1, Cysltr2, Dagla, Daglb, Dgka, Dgkb, Dgkd, Dgke, Dgkg, Dgkh, Dgki, Dgkk, Dgkq, Dgkz, Edn1, Edn2, Edn3, Ednra, Ednrb, Egfr, F2, F2r, F2rl1, F2rl2, F2rl3, Ffar1, Ffar2, Ffar3, Ffar4, Fpr2, Gast, Gcg, Gcgr, Ghrl, Ghsr, Gna11, Gna14, Gnaq, Gnb1, Gnb2, Gnb3, Gnb4, Gnb5, Gng10-ps1, Gng11, Gng12, Gng3, Gng4, Gng5, Gng7, Gng8, Gngt1, Gnrh1, Gnrhr, Gpr132, Gpr143, Gpr17, Gpr39, Gpr4, Gpr65, Gpr68, Gprc6a, Grb2, Grk2, Grm1, Grm5, Grp, Grpr, Hbegf, Hcrt, Hcrtr1, Hcrtr2, Hras, Hrh1, Htr2a, Htr2b, Htr2c, Itpr1, Itpr2, Itpr3, Kalrn, Kiss1, Kiss1r, Kng2l1, Kras, Lpar1, Lpar3, Lpar4, Lpar5, Lpar6, Ltb4r, Ltb4r2, Mapk1, Mapk3, Mapk7, Mchr1, Mgll, Mmp3, Nmb, Nmbr, Nms, Nmu, Nmur1, Nmur2, Npff, Npffr1, Npffr2, Nps, Npsr1, Nras, Nts, Ntsr1, Ntsr2, Opn4, Oxt, Oxtr, P2ry1, P2ry10, P2ry2, P2ry6, Pik3ca, Pik3r1, Pik3r2, Pik3r3, Plcb1, Plcb2, Plcb3, Plcb4, Pmch, Prkca, Prkcd, Prkce, Prkch, Prkcq, Prok1, Prok2, Prokr1, Prokr2, Ptafr, Ptger1, Ptgfr, Qrfp, Qrfpr, Qrfprl, Rgs1, Rgs13, Rgs16, Rgs17, Rgs18, Rgs19, Rgs2, Rgs21, Rgs3, Rgs4, Rgs5, Rgsl1, Rps6ka1, Rps6ka2, Rps6ka3, Sos1, Tac1, Tac3, Tacr1, Tacr2, Tacr3, Tbxa2r, Trh, Trhr, Trio, Trpc3, Trpc7, Uts2, Uts2b, Uts2r, Xcl1, Xcr1

These steps make up the pathway: G alpha (q) signalling events
Reactome R-RNO-416476

Part of: GPCR downstream signalling
Child pathways:
- Effects of PIP2 hydrolysis
- Gastrin-CREB signalling pathway via PKC and MAPK

PMID: 9770463, 9296496, 18434541, 19212139, 16102047